Regulation of CDH1 Gene Transcription

Organism: Mus musculus
Source: Reactome R-MMU-9764560

Inferred computationally, by protein orthology, from the curated human pathway; names of forms and residue numbers follow that pathway's proteins.

References, PMID: 10655587, 33608512, 18321996, 16943193, 30542730, 32892698, 22974583, 25870236, 24297167, 15467754, 28135249, 18726704, 12391156, 34727382, 19597490, 36420658, 25779673, 11912130, 14673164, 23453623, 30898548, 23054398, 9328434, 30097516, 16341228, 22205962, 23376074, 23298185, 18593909, 21908891, 25251281, 20356845, 9632747, 20871592, 29729076, 24570268, 33718155, 18519590, 21081648, 20501852, 17409452, 29069783, 24293408, 24293287, 23945386, 22147512, 22562246, 29705334, 16849535, 12665527, 26905733, 17130829, 26717907, 23466526, 23873099, 16707460, 26842802, 25138274, 18062917, 21746878, 34354866, 30206221, 21983900, 31957176, 25483064, 17224907, 10655586, 26303947

Parent pathway: Regulation of CDH1 Expression and Function
Contains the pathways:
- Negative Regulation of CDH1 Gene Transcription

Members (sub-pathways included) (53): Ctbp1, Ctbp2, Dnttip1, Eed, Ezh2, H2ab1, H2ab2, H2ab3, H2ac1, H2ac10, H2ac11, H2ac12, H2ac13, H2ac15, H2ac20, H2ac22, H2ac23, H2ac4, H2ac6, H2ac7, H2ac8, H2aj, H2ax, H2az2, H2bc1, H2bc12, H2bc18, H2bc21, H2bc22, H2bc26, H2bc27, H2bc3, H2bc4, H2bc7, H2bc9, H3-3a, H3c1, H3c2, H4c1, Hdac1, Hdac2, Hist1h2ap, Hist2h2aa1, Kdm1a, Kmt5a, Rbbp4, Rbbp7, Smarca4, Suz12, Tle1, Twist1, Zeb1, Zmym2